A KEGG organism pathway
Organism: Azospirillum lipoferum (Prokaryotes > Bacteria > Alphaproteobacteria > Azospirillum)
The steps and any description are KEGG's general ones. This genome's genes are matched to them by orthology.

Reaction sequence 1:
Step 1: Pyruvate => (S)-2-Acetolactate. (S)-2-Acetolactate + CO2 <=> 2 Pyruvate (R00226, EC 2.2.1.6). Catalysed by acetolactate synthase I/II/III large subunit: ilvI (AZOLI_2237), ilvB (AZOLI_p30534); acetolactate synthase I/III small subunit: ilvH (AZOLI_2236).
Step 2: (S)-2-Acetolactate <=> 3-Hydroxy-3-methyl-2-oxobutanoic acid (R05071, EC 1.1.1.86). Catalysed by ketol-acid reductoisomerase: ilvC (AZOLI_2232).
Step 3: 3-Hydroxy-3-methyl-2-oxobutanoic acid <=> (R)-2,3-Dihydroxy-3-methylbutanoate. (R)-2,3-Dihydroxy-3-methylbutanoate + NADP+ <=> 3-Hydroxy-3-methyl-2-oxobutanoic acid + NADPH + H+ (R04440, EC 1.1.1.86). Catalysed by ketol-acid reductoisomerase: ilvC.
- Alternative to steps 2-3: (S)-2-Acetolactate => (R)-2,3-Dihydroxy-3-methylbutanoate. (R)-2,3-Dihydroxy-3-methylbutanoate + NADP+ <=> (S)-2-Acetolactate + NADPH + H+ (R04439, EC 1.1.1.86). Catalysed by ketol-acid reductoisomerase: ilvC.
Step 4: (R)-2,3-Dihydroxy-3-methylbutanoate => 3-Methyl-2-oxobutanoic acid. (R)-2,3-Dihydroxy-3-methylbutanoate <=> 3-Methyl-2-oxobutanoic acid + H2O (R04441, EC 4.2.1.9). Catalysed by dihydroxy-acid dehydratase: ilvD1 (AZOLI_p40147).
Step 5: 3-Methyl-2-oxobutanoic acid => L-Valine. L-Valine + 2-Oxoglutarate <=> 3-Methyl-2-oxobutanoic acid + L-Glutamate (R01214, EC 2.6.1.42). Catalysed by branched-chain amino acid aminotransferase: AZOLI_2809, pabC (AZOLI_p30457).
Step 6: New starting compound: 2-Oxobutanoate => (S)-2-Aceto-2-hydroxybutanoate. Pyruvate + 2-Oxobutanoate <=> (S)-2-Aceto-2-hydroxybutanoate + CO2 (R08648, EC 2.2.1.6). Catalysed by acetolactate synthase I/II/III large subunit: ilvI, ilvB; acetolactate synthase I/III small subunit: ilvH.
Step 7: (S)-2-Aceto-2-hydroxybutanoate <=> (R)-3-Hydroxy-3-methyl-2-oxopentanoate (R05069, EC 1.1.1.86). Catalysed by ketol-acid reductoisomerase: ilvC.
Step 8: (R)-3-Hydroxy-3-methyl-2-oxopentanoate <=> (R)-2,3-Dihydroxy-3-methylpentanoate. (R)-2,3-Dihydroxy-3-methylpentanoate + NADP+ <=> (R)-3-Hydroxy-3-methyl-2-oxopentanoate + NADPH + H+ (R05068, EC 1.1.1.86). Catalysed by ketol-acid reductoisomerase: ilvC.
Step 9: (R)-2,3-Dihydroxy-3-methylpentanoate => (S)-3-Methyl-2-oxopentanoic acid. (R)-2,3-Dihydroxy-3-methylpentanoate <=> (S)-3-Methyl-2-oxopentanoic acid + H2O (R05070, EC 4.2.1.9). Catalysed by dihydroxy-acid dehydratase: ilvD1.
Step 10: (S)-3-Methyl-2-oxopentanoic acid => L-Isoleucine. L-Isoleucine + 2-Oxoglutarate <=> (S)-3-Methyl-2-oxopentanoic acid + L-Glutamate (R02199, EC 2.6.1.42). Catalysed by branched-chain amino acid aminotransferase: AZOLI_2809, pabC.

Reaction sequence 2:
Step 1: 3-Methyl-2-oxobutanoic acid + Acetyl-CoA => alpha-Isopropylmalate. alpha-Isopropylmalate + CoA <=> Acetyl-CoA + 3-Methyl-2-oxobutanoic acid + H2O (R01213, EC 2.3.3.13). Catalysed by 2-isopropylmalate synthase: leuA (AZOLI_2284), AZOLI_2501.
Step 2: alpha-Isopropylmalate <=> (2R,3S)-3-Isopropylmalate. alpha-Isopropylmalate <=> 2-Isopropylmaleate + H2O (R03968, EC 4.2.1.33). Catalysed by 3-isopropylmalate/(R)-2-methylmalate dehydratase large subunit: leuC1 (AZOLI_2479), leuC2 (AZOLI_p10237), AZOLI_p20493; 3-isopropylmalate/(R)-2-methylmalate dehydratase small subunit: leuD1 (AZOLI_0698), leuD2 (AZOLI_p10236), AZOLI_p20494. Then: (2R,3S)-3-Isopropylmalate <=> 2-Isopropylmaleate + H2O (R04001, EC 4.2.1.33). Catalysed by 3-isopropylmalate/(R)-2-methylmalate dehydratase large subunit: leuC1, leuC2, AZOLI_p20493; 3-isopropylmalate/(R)-2-methylmalate dehydratase small subunit: leuD1, leuD2, AZOLI_p20494.
Step 3: (2R,3S)-3-Isopropylmalate => 4-Methyl-2-oxopentanoate. (2R,3S)-3-Isopropylmalate + NAD+ <=> (2S)-2-Isopropyl-3-oxosuccinate + NADH + H+ (R04426, EC 1.1.1.85). Catalysed by 3-isopropylmalate dehydrogenase: leuB (AZOLI_0699). Then: 4-Methyl-2-oxopentanoate + CO2 <=> (2S)-2-Isopropyl-3-oxosuccinate (R01652). Non-enzymatic.

Reaction sequence 3 (genes listed for only part of it):
Step 1: Pyruvate => (R)-2-Methylmalate. Reaction R07399. No gene is listed for this step.
Step 2: (R)-2-Methylmalate => 2-Methylmaleate. (R)-2-Methylmalate <=> 2-Methylmaleate + H2O (R03896, EC 4.2.1.35). Catalysed by 3-isopropylmalate/(R)-2-methylmalate dehydratase large subunit: leuC1, leuC2, AZOLI_p20493; 3-isopropylmalate/(R)-2-methylmalate dehydratase small subunit: leuD1, leuD2, AZOLI_p20494.
Step 3: 2-Methylmaleate => D-erythro-3-Methylmalate. 2-Methylmaleate + H2O <=> D-erythro-3-Methylmalate (R03898, EC 4.2.1.35). Catalysed by 3-isopropylmalate/(R)-2-methylmalate dehydratase large subunit: leuC1, leuC2, AZOLI_p20493; 3-isopropylmalate/(R)-2-methylmalate dehydratase small subunit: leuD1, leuD2, AZOLI_p20494.
Step 4: D-erythro-3-Methylmalate => 2-Oxobutanoate. 2-Oxobutanoate + CO2 + NADH + H+ <=> D-erythro-3-Methylmalate + NAD+ (R00994, EC 1.1.1.85). Catalysed by 3-isopropylmalate dehydrogenase: leuB.

Further reactions:
- L-Threonine => 2-Oxobutanoate. L-Threonine <=> 2-Oxobutanoate + Ammonia (R00996, EC 4.3.1.19). Catalysed by threonine dehydratase: tdcB1 (AZOLI_p30120), tdcB3 (AZOLI_p40483).
- L-Leucine <=> 4-Methyl-2-oxopentanoate. L-Leucine + 2-Oxoglutarate <=> 4-Methyl-2-oxopentanoate + L-Glutamate (R01090, EC 2.6.1.42). Catalysed by branched-chain amino acid aminotransferase: AZOLI_2809, pabC.

Name of this pathway: Valine, leucine and isoleucine biosynthesis - Azospirillum lipoferum
KEGG pathway ali00290
Class: Metabolism > Amino acid metabolism

Modules complete in this genome:
- Valine/isoleucine biosynthesis, pyruvate => valine / 2-oxobutanoate => isoleucine (M00019)
- Isoleucine biosynthesis, threonine => 2-oxobutanoate => isoleucine (M00570)
- Leucine biosynthesis, 2-oxoisovalerate => 2-oxoisocaproate (M00432)
